Tyrosine metabolism in Staphylococcus caprae C87
Subsystem of AGORA 1.03 Staphylococcus caprae C87, a genome-scale metabolic model of Staphylococcus caprae C87. It holds 5 reactions and 5 genes.

1. 3, 4-Dihydroxyphenylethyleneglycol:NAD+ Oxidoreductase, EC 1.1.1.1
   3,4-Dihydroxymandelaldehyde + H+ + NADH <=> 3,4-Dihydroxyphenylethyleneglycol + NAD+  (cytosol)
   Genes: g.1456.peg.1813

2. 2-oxo-hept-3-ene-1,7-dioate hydratase, EC 4.2.1.-
   2-Oxohept-3-ene-1,7-dioate + H2O => 2,4-Dihydroxyhept-2-enedioate  (cytosol)
   Genes: g.1456.peg.305

3. prephenate dehydrogenase, EC 1.3.1.12
   NAD+ + Prephenate => 3-(4-hydroxyphenyl)pyruvate + CO2 + NADH  (cytosol)
   Genes: 435838.3.peg.842

4. Tyrosine Transaminase, EC 2.6.1.1, 2.6.1.5, 2.6.1.57
   2-Oxoglutarate + L-tyrosine <=> 3-(4-hydroxyphenyl)pyruvate + L-glutamate(1-)  (cytosol)
   Genes: 435838.3.peg.387

5. PrephenateNADP+ oxidoreductase(decarboxylating), EC 1.3.1.13
   NADP+ + Prephenate => 3-(4-hydroxyphenyl)pyruvate + CO2 + NADPH  (cytosol)
   Genes: g.1456.peg.2376

Genes: g.1456.peg.1813, g.1456.peg.305, 435838.3.peg.842, g.1456.peg.2376, 435838.3.peg.387